EMBL GEMs Azotobacter chroococcum NCIMB 8003: Nucleotide Salvage Pathway
Organism: Azotobacter chroococcum NCIMB 8003
93 reactions and 57 genes.
The model file names no subsystems; reactions are grouped by the subsystem or pathway that their identifiers have in BiGG, VMH, KEGG or MetaCyc, so a group may be only a fragment of its pathway.

1. Adenylate kinase, EC 2.7.4.3
   AMP + ATP ⇌ 2 ADP  (cytosol)
   Genes: WP_039802571.1

2. Adenylate cyclase, EC 4.6.1.1
   ATP → CAMP + Diphosphate  (cytosol)
   Genes: WP_039803502.1 or WP_039804486.1 or WP_052263920.1

3. 3',5'-cyclic-nucleotide phosphodiesterase, EC 3.1.4.53
   CAMP + H2O → AMP + H+  (cytosol)
   Genes: cpdA [WP_039801999_1] or WP_082045530.1

4. AMP nucleosidase, EC 3.2.2.4
   AMP + H2O → Adenine + Alpha-D-Ribose 5-phosphate  (cytosol)
   Genes: amn [WP_039805854_1]

5. Purine-nucleoside phosphorylase (Deoxyadenosine), EC 2.4.2.1
   Deoxyadenosine + Phosphate ⇌ 2-Deoxy-D-ribose 1-phosphate + Adenine  (cytosol)

6. Purine-nucleoside phosphorylase (Deoxyguanosine), EC 2.4.2.4
   Deoxyguanosine + Phosphate ⇌ 2-Deoxy-D-ribose 1-phosphate + Guanine  (cytosol)

7. Purine-nucleoside phosphorylase (Deoxyinosine), EC 2.4.2.4
   Deoxyinosine + Phosphate ⇌ 2-Deoxy-D-ribose 1-phosphate + Hypoxanthine  (cytosol)

8. Hypoxanthine dehydrogenase, EC 1.17.1.4
   H2O + Hypoxanthine + NAD+ → H+ + NADH + Xanthine  (cytosol)
   Genes: WP_039804188.1 or WP_039804190.1

9. Xanthine dehydrogenase, EC 1.17.1.4
   H2O + NAD+ + Xanthine → H+ + NADH + Urate  (cytosol)
   Genes: WP_039804188.1 or WP_039804190.1

10. Xanthine phosphoribosyltransferase, EC 2.4.2.8
   5-Phospho-alpha-D-ribose 1-diphosphate + Xanthine → Diphosphate + Xanthosine 5'-phosphate  (cytosol)
   Genes: WP_039806543.1

11. 5'-nucleotidase (XMP), EC 3.1.3.5
   H2O + Xanthosine 5'-phosphate → Phosphate + Xanthosine  (cytosol)
   Genes: WP_039802681.1

12. Hypoxanthine phosphoribosyltransferase (Hypoxanthine), EC 2.4.2.8
   Hypoxanthine + 5-Phospho-alpha-D-ribose 1-diphosphate → IMP + Diphosphate  (cytosol)
   Genes: WP_039802250.1

13. 5'-nucleotidase (IMP), EC 3.1.3.5
   H2O + IMP → Inosine + Phosphate  (cytosol)
   Genes: WP_039802681.1

14. Insosine kinase, EC 2.7.1.73
   ATP + Inosine → ADP + H+ + IMP  (cytosol)

15. Guanine deaminase, EC 3.5.4.3
   Guanine + H+ + H2O → Ammonium + Xanthine  (cytosol)
   Genes: WP_039807873.1

16. Guanine phosphoribosyltransferase, EC 2.4.2.8
   Guanine + 5-Phospho-alpha-D-ribose 1-diphosphate → GMP + Diphosphate  (cytosol)
   Genes: WP_039802250.1

17. Guanylate kinase (GMP:ATP), EC 2.7.4.8
   ATP + GMP ⇌ ADP + GDP  (cytosol)
   Genes: gmk [WP_039806811_1]

18. 5'-nucleotidase (GMP), EC 3.1.3.5
   GMP + H2O → Guanosine + Phosphate  (cytosol)
   Genes: WP_039802681.1

19. Guanosine kinase, EC 2.7.1.73
   ATP + Guanosine → ADP + GMP + H+  (cytosol)

20. Ap4A synthetase, EC 2.7.7
   2 ATP + H+ → P1,P4-Bis(5'-adenosyl) tetraphosphate + Diphosphate  (cytosol)

21. Ap4A hydrolase, EC 3.6.1.41
   P1,P4-Bis(5'-adenosyl) tetraphosphate + H2O → 2 ADP + 2 H+  (cytosol)
   Genes: WP_039801524.1

22. ATP amine hydrolysis (spontaneous), EC 3.5.4.18
   ATP + H+ + H2O → ITP + Ammonium  (cytosol)
   Genes: none (spontaneous)

23. Nucleoside-triphosphatase (ITP), EC 3.6.1.5
   H2O + ITP → H+ + IDP + Phosphate  (cytosol)
   Genes: WP_039805979.1

24. Nucleoside triphosphate pyrophosphorylase (itp), EC 3.6.1.8
   H2O + ITP → H+ + IMP + Diphosphate  (cytosol)
   Genes: WP_039806777.1

25. Cytosine deaminase, EC 3.5.4.1
   Cytosine + H+ + H2O → Ammonium + Uracil  (cytosol)
   Genes: WP_039802497.1 or WP_039803641.1

26. Dihydrouracil dehydrogenase (NAD), EC 1.3.1.1
   5,6-dihydrouracil + NAD+ ⇌ H+ + NADH + Uracil  (cytosol)

27. Uracil phosphoribosyltransferase, EC 2.4.2.9
   5-Phospho-alpha-D-ribose 1-diphosphate + Uracil → Diphosphate + UMP  (cytosol)
   Genes: upp [WP_039802249_1] or WP_039804169.1 or pyrR [WP_039806751_1]

28. 5'-nucleotidase (UMP), EC 3.1.3.5
   H2O + UMP → Phosphate + Uridine  (cytosol)
   Genes: WP_039802681.1 or WP_039806496.1

29. Uridine kinase  ATPUridine, EC 2.7.1.48
   ATP + Uridine → ADP + H+ + UMP  (cytosol)

30. UMP kinase, EC 2.7.4.4
   ATP + UMP ⇌ ADP + UDP  (cytosol)
   Genes: WP_039801166.1 or WP_039801168.1 or WP_039802634.1 or WP_039805176.1

31. Cytidylate kinase (CMP), EC 2.7.4.25
   ATP + CMP ⇌ ADP + CDP  (cytosol)
   Genes: WP_039805176.1

32. Nucleoside-diphosphate kinase (ATP:CDP), EC 2.7.4.6
   ATP + CDP ⇌ ADP + CTP  (cytosol)
   Genes: ndk [WP_039802423_1]

33. Nucleoside-triphosphatase (CTP), EC 3.6.1.5
   CTP + H2O → CDP + H+ + Phosphate  (cytosol)
   Genes: WP_039805979.1

34. Ribonucleoside-diphosphate reductase (CDP), EC 1.17.4.1
   CDP + Reduced thioredoxin → DCDP + H2O + Oxidized thioredoxin  (cytosol)
   Genes: WP_039800686.1 or trxA [WP_039806448_1] or (WP_039803387.1 and WP_039807648.1)

35. Cytidylate kinase (dCMP), EC 2.7.4.25
   ATP + DCMP ⇌ ADP + DCDP  (cytosol)
   Genes: WP_039805176.1

36. Nucleoside-diphosphate kinase (ATP:dCDP), EC 2.7.4.6
   ATP + DCDP ⇌ ADP + DCTP  (cytosol)
   Genes: ndk [WP_039802423_1]

37. DCTP deaminase, EC 3.5.4.13
   DCTP + H+ + H2O → DUTP + Ammonium  (cytosol)
   Genes: dcd [WP_039803288_1]

38. DUTP diphosphatase, EC 3.6.1.23
   DUTP + H2O → DUMP + H+ + Diphosphate  (cytosol)
   Genes: dut [WP_039806793_1]

39. 5'-nucleotidase (dUMP), EC 3.1.3.89
   DUMP + H2O → Deoxyuridine + Phosphate  (cytosol)
   Genes: WP_039806496.1

40. Deoxyuridine kinase (ATP:Deoxyuridine), EC 2.7.1.21
   ATP + Deoxyuridine → ADP + DUMP + H+  (cytosol)

41. Thymidylate synthase, EC 2.1.1.45
   DUMP + 5,10-Methylenetetrahydrofolate → 7,8-Dihydrofolate + DTMP  (cytosol)
   Genes: WP_039801355.1 or WP_039802795.1

42. DTMP kinase, EC 2.7.4.9
   ATP + DTMP ⇌ ADP + DTDP  (cytosol)
   Genes: WP_039805361.1

43. Nucleoside-diphosphate kinase (ATP:dTDP), EC 2.7.4.6
   ATP + DTDP ⇌ ADP + DTTP  (cytosol)
   Genes: ndk [WP_039802423_1]

44. Nucleoside triphosphate pyrophosphorylase (dttp), EC 3.6.1.19
   DTTP + H2O → DTMP + H+ + Diphosphate  (cytosol)
   Genes: WP_039802834.1

45. 5'-nucleotidase (dTMP), EC 3.1.3.89
   DTMP + H2O → Phosphate + Thymidine  (cytosol)
   Genes: WP_039802681.1 or WP_039806496.1

46. Thymidine kinase (ATP:thymidine), EC 2.7.1.21
   ATP + Thymidine → ADP + DTMP + H+  (cytosol)

47. Uridylate kinase (dUMP), EC 2.7.4.9
   ATP + DUMP ⇌ ADP + DUDP  (cytosol)
   Genes: WP_039801166.1

48. Nucleoside-diphosphate kinase (ATP:dUDP), EC 2.7.4.6
   ATP + DUDP ⇌ ADP + DUTP  (cytosol)
   Genes: ndk [WP_039802423_1]

49. Nucleoside triphosphate pyrophosphorylase (dctp), EC 3.6.1.65
   DCTP + H2O → DCMP + H+ + Diphosphate  (cytosol)
   Genes: WP_039802834.1

50. 5'-nucleotidase (dCMP), EC 3.1.3.89
   DCMP + H2O → Deoxycytidine + Phosphate  (cytosol)
   Genes: WP_039802681.1

51. Nucleoside triphosphate pyrophosphorylase (ctp), EC 3.6.1.8
   CTP + H2O → CMP + H+ + Diphosphate  (cytosol)
   Genes: WP_039802834.1

52. Diguanylate cyclase
   2 GTP → 2 Diphosphate + Cyclic diguanosine monophosphate  (cytosol)
   Genes: WP_039800716.1 or WP_039800743.1 or WP_039800753.1 or WP_039801952.1 or WP_039802789.1 or WP_039804946.1 or WP_039805577.1 or WP_039805940.1 or WP_039806337.1 or WP_039807380.1 or WP_040107159.1 or WP_082045348.1 or WP_082045425.1

53. GTP amine hydrolysis (spontaneous)
   GTP + H+ + H2O → Ammonium + XTP  (cytosol)
   Genes: none (spontaneous)

54. Nucleoside triphosphate pyrophosphorylase (xtp), EC 3.6.1.66
   H2O + XTP → H+ + Diphosphate + Xanthosine 5'-phosphate  (cytosol)
   Genes: WP_039806777.1

55. Guanylate cyclase, EC 4.6.1.2
   GTP → 3',5'-Cyclic GMP + Diphosphate  (cytosol)
   Genes: WP_039803502.1

56. 3',5'-cyclic-nucleotide phosphodiesterase, EC 3.1.4.35
   3',5'-Cyclic GMP + H2O → GMP + H+  (cytosol)
   Genes: cpdA [WP_039801999_1]

57. Linear diguanylate phosphodiesterase
   H2O + 5-Phosphoguanylyl(3->5)guanosine → 2 GMP + H+  (cytosol)

58. Nucleoside-diphosphate kinase (ATP:GDP), EC 2.7.4.6
   ATP + GDP ⇌ ADP + GTP  (cytosol)
   Genes: ndk [WP_039802423_1]

59. Nucleoside-diphosphate kinase (ATP:UDP), EC 2.7.4.6
   ATP + UDP ⇌ ADP + UTP  (cytosol)
   Genes: ndk [WP_039802423_1]

60. Nucleoside triphosphate pyrophosphorylase (utp), EC 3.6.1.8
   H2O + UTP → H+ + Diphosphate + UMP  (cytosol)
   Genes: WP_039802834.1

61. Nicotinate-nucleotide adenylyltransferase, EC 2.7.7.18
   ATP + H+ + Nicotinate D-ribonucleotide ⇌ Deamino-NAD+ + Diphosphate  (cytosol)
   Genes: WP_039805916.1

62. 5'-nucleotidase (XMP), EC 3.1.3.5
   H2O + Xanthosine 5'-phosphate → Phosphate + Xanthosine  (periplasm)
   Genes: WP_039800673.1

63. 5'-nucleotidase (IMP), EC 3.1.3.5
   H2O + IMP → Inosine + Phosphate  (periplasm)
   Genes: WP_039800673.1

64. 5'-nucleotidase (UMP), EC 3.1.3.5
   H2O + UMP → Phosphate + Uridine  (periplasm)
   Genes: WP_039800673.1

65. 5'-nucleotidase (dCMP), EC 3.1.3.89
   DCMP + H2O → Deoxycytidine + Phosphate  (periplasm)
   Genes: WP_039800673.1

66. 5'-nucleotidase (CMP), EC 3.1.3.91
   CMP + H2O → Cytidine + Phosphate  (cytosol)
   Genes: WP_039802681.1

67. ATP:cytidine 5'-phosphotransferase, EC 2.7.1.48
   ATP + Cytidine → ADP + CMP + H+  (cytosol)

68. 5'-nucleotidase (CMP), EC 3.1.3.91
   CMP + H2O → Cytidine + Phosphate  (periplasm)
   Genes: WP_039800673.1

69. 5'-nucleotidase (dTMP), EC 3.1.3.89
   DTMP + H2O → Phosphate + Thymidine  (periplasm)
   Genes: WP_039800673.1

70. 5'-nucleotidase (dAMP), EC 3.1.3.89
   DAMP + H2O → Deoxyadenosine + Phosphate  (periplasm)
   Genes: WP_039800673.1

71. 5'-nucleotidase (AMP), EC 3.1.3.5
   AMP + H2O → Adenosine + Phosphate  (cytosol)
   Genes: WP_039802681.1

72. Adenosine deaminase, EC 3.5.4.4
   Adenosine + H+ + H2O → Inosine + Ammonium  (cytosol)
   Genes: WP_039804670.1

73. 5'-nucleotidase (AMP), EC 3.1.3.5
   AMP + H2O → Adenosine + Phosphate  (periplasm)
   Genes: WP_039800673.1

74. 5'-nucleotidase (dGMP), EC 3.1.3.89
   DGMP + H2O → Deoxyguanosine + Phosphate  (periplasm)
   Genes: WP_039800673.1

75. 5'-nucleotidase (GMP), EC 3.1.3.5
   GMP + H2O → Guanosine + Phosphate  (periplasm)
   Genes: WP_039800673.1

76. Nucleoside-triphosphatase (GTP), EC 3.6.5.6
   GTP + H2O → GDP + H+ + Phosphate  (cytosol)
   Genes: WP_039805979.1

77. Nucleoside triphosphate pyrophosphorylase (gtp), EC 3.6.1.8
   GTP + H2O → GMP + H+ + Diphosphate  (cytosol)
   Genes: WP_039802834.1 or WP_039805570.1

78. Nucleoside triphosphate pyrophosphorylase (atp), EC 3.6.1.8
   ATP + H2O → AMP + H+ + Diphosphate  (cytosol)
   Genes: WP_039802834.1

79. Ribonucleoside-diphosphate reductase (ADP), EC 1.17.4.1
   ADP + Reduced thioredoxin → DADP + H2O + Oxidized thioredoxin  (cytosol)
   Genes: WP_039800686.1 or trxA [WP_039806448_1] or (WP_039803387.1 and WP_039807648.1)

80. Deoxyadenylate kinase, EC 2.7.4.3
   ATP + DAMP ⇌ ADP + DADP  (cytosol)
   Genes: WP_039801514.1 or WP_039802571.1

81. Nucleoside-diphosphate kinase (ATP:dADP), EC 2.7.4.6
   ATP + DADP ⇌ ADP + DATP  (cytosol)
   Genes: ndk [WP_039802423_1]

82. Nucleoside triphosphate pyrophosphorylase (datp), EC 3.6.1.19
   DATP + H2O → DAMP + H+ + Diphosphate  (cytosol)
   Genes: WP_039802834.1

83. 5'-nucleotidase (dAMP), EC 3.1.3.89
   DAMP + H2O → Deoxyadenosine + Phosphate  (cytosol)
   Genes: WP_039802681.1

84. Deoxyadenosine deaminase, EC 3.5.4.4
   Deoxyadenosine + H+ + H2O → Deoxyinosine + Ammonium  (cytosol)
   Genes: WP_039804670.1

85. Ribonucleoside-diphosphate reductase (GDP), EC 1.17.4.1
   GDP + Reduced thioredoxin → DGDP + H2O + Oxidized thioredoxin  (cytosol)
   Genes: WP_039800686.1 or trxA [WP_039806448_1] or (WP_039803387.1 and WP_039807648.1)

86. Deoxyguanylate kinase (dGMP:ATP), EC 2.7.4.8
   ATP + DGMP ⇌ ADP + DGDP  (cytosol)
   Genes: gmk [WP_039806811_1]

87. Nucleoside-diphosphate kinase (ATP:dGDP), EC 2.7.4.6
   ATP + DGDP ⇌ ADP + DGTP  (cytosol)
   Genes: ndk [WP_039802423_1]

88. Nucleoside triphosphate pyrophosphorylase (dgtp), EC 3.6.1.19
   DGTP + H2O → DGMP + H+ + Diphosphate  (cytosol)
   Genes: WP_039802834.1 or WP_039805570.1

89. 5'-nucleotidase (dGMP), EC 3.1.3.89
   DGMP + H2O → Deoxyguanosine + Phosphate  (cytosol)
   Genes: WP_039802681.1

90. Nucleoside triphosphate tripolyhydrolase, EC 3.1.5.1
   DGTP + H2O → Deoxyguanosine + Inorganic triphosphate  (cytosol)
   Genes: WP_039803191.1

91. Ribonucleoside-diphosphate reductase (UDP), EC 1.17.4.1
   Reduced thioredoxin + UDP → DUDP + H2O + Oxidized thioredoxin  (cytosol)
   Genes: WP_039800686.1 or trxA [WP_039806448_1] or (WP_039803387.1 and WP_039807648.1)

92. Ribonucleoside-triphosphate reductase (ATP) (flavodoxin)
   ATP + Flavodoxin (reduced) - obsolete → DATP + H2O + Flavodoxin (oxidized) - obsolete  (cytosol)

93. Ribonucleoside-triphosphate reductase (ATP) (flavodoxin)
   ATP + 2 Flavodoxin reduced + 2 H+ → DATP + 2 Flavodoxin semi oxidized + H2O  (cytosol)

Genes: WP_039804670.1, WP_039802571.1, WP_039803502.1, WP_039804486.1, WP_052263920.1, amn, WP_039801524.1, WP_039802497.1, WP_039803641.1, WP_039805176.1, WP_039801514.1, dcd, gmk, WP_039800716.1, WP_039800743.1, WP_039800753.1, WP_039801952.1, WP_039802789.1, WP_039804946.1, WP_039805577.1, WP_039805940.1, WP_039806337.1, WP_039807380.1, WP_040107159.1, WP_082045348.1, WP_082045425.1, WP_039805361.1, dut, WP_039807873.1, WP_039802250.1, WP_039804188.1, WP_039804190.1, ndk, WP_039805916.1, WP_039806496.1, WP_039802681.1, WP_039800673.1, WP_039805979.1, WP_039802834.1, WP_039805570.1, WP_039806777.1, WP_039803191.1, cpdA, WP_082045530.1, WP_039800686.1, trxA, WP_039803387.1, WP_039807648.1, WP_039801355.1, WP_039802795.1, WP_039801166.1, WP_039801168.1, WP_039802634.1, upp, WP_039804169.1, pyrR, WP_039806543.1